Organism: Spongiactinospora gelatinilytica. Proteins placed by automatic annotation (unreviewed entries).

Member: fructose-bisphosphatase (EC 3.1.3.11). Genes: glpX (C1I98_08660, A0A2W2H942)
  beta-D-fructose 1,6-bisphosphate + H2O = beta-D-fructose 6-phosphate + phosphate [RHEA:11064]
Member: triose-phosphate isomerase (EC 5.3.1.1). Genes: tpiA (C1I98_31480, A0A2W2F3I7)
  D-glyceraldehyde 3-phosphate = dihydroxyacetone phosphate [RHEA:18585]

Pathway: gluconeogenesis (carbohydrate biosynthesis) in Spongiactinospora gelatinilytica.
